Organism: Methylophaga sulfidovorans. Proteins placed by automatic annotation (unreviewed entries).

Other members. Genes: lspA (SAMN04488079_10289, A0A1I3USM3)

Pathway: lipoprotein biosynthesis (signal peptide cleavage) (protein modification) in Methylophaga sulfidovorans.
